Organism: Yarrowia lipolytica CLIB122. Proteins placed by automatic annotation (unreviewed entries).

Sub-pathway: CTP from cytidine
Step 1 of 3: uridine/cytidine kinase (EC 2.7.1.48). Genes: YALI0_E31009g (Q6C3Z7)
  uridine + ATP = UMP + ADP + H(+) [RHEA:16825]
  cytidine + ATP = CMP + ADP + H(+) [RHEA:24674]

Pathway: CTP biosynthesis via salvage pathway (pyrimidine metabolism) in Yarrowia lipolytica CLIB122.
